NAD Metabolism in Acidovorax soli DSM 25157
Subsystem of EMBL GEMs Acidovorax soli DSM 25157, a genome-scale metabolic model of Acidovorax soli DSM 25157. It holds 4 reactions and 3 genes.
The model file names no subsystems; reactions are grouped by the subsystem or pathway that their identifiers have in BiGG, VMH, KEGG or MetaCyc, so a group may be only a fragment of its pathway.

1. Nicotinate-mononucleotide adenylyltransferase, EC 6.3.5.1
   ATP + Deamino-NAD+ + L-Glutamine + H2O => AMP + L-Glutamate + H+ + NAD+ + Diphosphate  (cytosol)
   Genes: BLW02_RS00455 [WP_092696724_1] or WP_092697839.1

2. Nicotinamide ribonucleotide phosphohydrolase, EC 3.1.3.5
   H2O + NMN => Phosphate + N Ribosylnicotinamide C11H15N2O5  (cytosol)
   Genes: BLW02_RS03205 [WP_092696974_1]

3. Nicotinate D-ribonucleotide synthase (ATP), EC 2.7.1.173
   ATP + Nicotinate D-ribonucleoside => ADP + H+ + Nicotinate D-ribonucleotide  (cytosol)
   Genes: BLW02_RS03205 [WP_092696974_1]

4. 5'-nucleotidase, EC 3.1.3.5
   H2O + Nicotinate D-ribonucleotide => Phosphate + Nicotinate D-ribonucleoside  (cytosol)

Genes: BLW02_RS00455, WP_092697839.1, BLW02_RS03205